Metabolism of xenobiotics by cytochrome P450 - Vulpes vulpes (red fox)
KEGG pathway vvp00980
Organism: Vulpes vulpes (red fox) (Eukaryotes > Animals > Mammals > Carnivora)
Derived from the reference map by orthology, which does not show that the pathway is active here.
Class: Metabolism > Xenobiotics biodegradation and metabolism

Reactions:
Naphthalene => (1S,2R)-Naphthalene 1,2-oxide + (1R,2S)-Naphthalene 1,2-oxide. Naphthalene + NADPH + Oxygen + H+ <=> (1R,2S)-Naphthalene 1,2-oxide + NADP+ + H2O (R07000, EC 1.14.14.1, 1.14.14.-). Catalysed by cytochrome P450 family 1 subfamily A1: CYP1A1 (112908776); cytochrome P450 family 1 subfamily A2: CYP1A2 (112917417); cytochrome P450 family 2 subfamily E1: CYP2E1 (112928781); cytochrome P450 family 2 subfamily F: 112928356.
(1R,2S)-Naphthalene 1,2-oxide => (1R)-Hydroxy-(2R)-glutathionyl-1,2-dihydronaphthalene. (1R,2S)-Naphthalene 1,2-oxide + Glutathione <=> (1R)-Hydroxy-(2R)-glutathionyl-1,2-dihydronaphthalene (R07002, EC 2.5.1.18). Catalysed by glutathione S-transferase: GSTM3 (112918276), GSTO1 (112915861), 112915906, 112907494, MGST1 (112917247), 112918367, 112914066, 112914067, 112914068, GSTA4 (112914069), MGST2 (112934933), 112907522, 112907532, 112907537, 112907552, MGST3 (112914314); prostaglandin-H2 D-isomerase / glutathione transferase: HPGDS (112932672); glutathione S-transferase kappa 1: GSTK1 (112934803); glutathione S-transferase P: 112924174, GSTP1 (112924175), 112932685.
(1R,2S)-Naphthalene 1,2-oxide => 1,2-Dihydronaphthalene-1,2-diol. (1R,2S)-Naphthalene 1,2-oxide + H2O <=> 1,2-Dihydronaphthalene-1,2-diol (R07013, EC 3.3.2.9). Catalysed by microsomal epoxide hydrolase: EPHX1 (112923564).
1,2-Dihydronaphthalene-1,2-diol => Naphthalene-1,2-diol. 1,2-Dihydronaphthalene-1,2-diol + NADP+ <=> Naphthalene-1,2-diol + NADPH + H+ (R07015, EC 1.3.1.20). Catalysed by dihydrodiol dehydrogenase / D-xylose 1-dehydrogenase (NADP): DHDH (112931391).
(1S,2R)-Naphthalene 1,2-oxide => (1R)-Glutathionyl-(2R)-hydroxy-1,2-dihydronaphthalene. (1S,2R)-Naphthalene 1,2-oxide + Glutathione <=> (1R)-Glutathionyl-(2R)-hydroxy-1,2-dihydronaphthalene (R07003, EC 2.5.1.18). Catalysed by glutathione S-transferase: GSTM3, GSTO1, 112915906, 112907494, MGST1, 112918367, 112914066, 112914067, 112914068, GSTA4, MGST2, 112907522, 112907532, 112907537, 112907552, MGST3; prostaglandin-H2 D-isomerase / glutathione transferase: HPGDS; glutathione S-transferase kappa 1: GSTK1; glutathione S-transferase P: 112924174, GSTP1, 112932685.
(1S,2R)-Naphthalene 1,2-oxide => (1S)-Hydroxy-(2S)-glutathionyl-1,2-dihydronaphthalene. (1S,2R)-Naphthalene 1,2-oxide + Glutathione <=> (1S)-Hydroxy-(2S)-glutathionyl-1,2-dihydronaphthalene (R07004, EC 2.5.1.18). Catalysed by glutathione S-transferase: GSTM3, GSTO1, 112915906, 112907494, MGST1, 112918367, 112914066, 112914067, 112914068, GSTA4, MGST2, 112907522, 112907532, 112907537, 112907552, MGST3; prostaglandin-H2 D-isomerase / glutathione transferase: HPGDS; glutathione S-transferase kappa 1: GSTK1; glutathione S-transferase P: 112924174, GSTP1, 112932685.
(1S,2R)-Naphthalene 1,2-oxide => 1,2-Dihydronaphthalene-1,2-diol. (1S,2R)-Naphthalene 1,2-oxide + H2O <=> 1,2-Dihydronaphthalene-1,2-diol (R07014, EC 3.3.2.9). Catalysed by microsomal epoxide hydrolase: EPHX1.
Naphthalene => (1S,2R)-Naphthalene 1,2-oxide + (1R,2S)-Naphthalene 1,2-oxide. Naphthalene + NADPH + Oxygen + H+ <=> (1S,2R)-Naphthalene 1,2-oxide + NADP+ + H2O (R07001, EC 1.14.14.1, 1.14.14.-). Catalysed by cytochrome P450 family 1 subfamily A1: CYP1A1; cytochrome P450 family 1 subfamily A2: CYP1A2; cytochrome P450 family 2 subfamily E1: CYP2E1; cytochrome P450 family 2 subfamily F: 112928356.
1-Nitronaphthalene => 1-Nitronaphthalene-5,6-oxide + 1-Nitronaphthalene-7,8-oxide. 1-Nitronaphthalene + NADPH + Oxygen + H+ <=> 1-Nitronaphthalene-7,8-oxide + NADP+ + H2O (R07021, EC 1.14.14.1, 1.14.14.-). Catalysed by cytochrome P450 family 1 subfamily A1: CYP1A1; cytochrome P450 family 1 subfamily A2: CYP1A2; cytochrome P450 family 2 subfamily E1: CYP2E1.
1-Nitronaphthalene-7,8-oxide => 1-Nitro-7-hydroxy-8-glutathionyl-7,8-dihydronaphthalene. 1-Nitronaphthalene-7,8-oxide + Glutathione <=> 1-Nitro-7-hydroxy-8-glutathionyl-7,8-dihydronaphthalene (R07023, EC 2.5.1.18). Catalysed by glutathione S-transferase: GSTM3, GSTO1, 112915906, 112907494, MGST1, 112918367, 112914066, 112914067, 112914068, GSTA4, MGST2, 112907522, 112907532, 112907537, 112907552, MGST3; prostaglandin-H2 D-isomerase / glutathione transferase: HPGDS; glutathione S-transferase kappa 1: GSTK1; glutathione S-transferase P: 112924174, GSTP1, 112932685.
1-Nitronaphthalene-7,8-oxide => 1-Nitro-7-glutathionyl-8-hydroxy-7,8-dihydronaphthalene. 1-Nitronaphthalene-7,8-oxide + Glutathione <=> 1-Nitro-7-glutathionyl-8-hydroxy-7,8-dihydronaphthalene (R07024, EC 2.5.1.18). Catalysed by glutathione S-transferase: GSTM3, GSTO1, 112915906, 112907494, MGST1, 112918367, 112914066, 112914067, 112914068, GSTA4, MGST2, 112907522, 112907532, 112907537, 112907552, MGST3; prostaglandin-H2 D-isomerase / glutathione transferase: HPGDS; glutathione S-transferase kappa 1: GSTK1; glutathione S-transferase P: 112924174, GSTP1, 112932685.
1-Nitronaphthalene-5,6-oxide => 1-Nitro-5-hydroxy-6-glutathionyl-5,6-dihydronaphthalene. 1-Nitronaphthalene-5,6-oxide + Glutathione <=> 1-Nitro-5-hydroxy-6-glutathionyl-5,6-dihydronaphthalene (R07025, EC 2.5.1.18). Catalysed by glutathione S-transferase: GSTM3, GSTO1, 112915906, 112907494, MGST1, 112918367, 112914066, 112914067, 112914068, GSTA4, MGST2, 112907522, 112907532, 112907537, 112907552, MGST3; prostaglandin-H2 D-isomerase / glutathione transferase: HPGDS; glutathione S-transferase kappa 1: GSTK1; glutathione S-transferase P: 112924174, GSTP1, 112932685.
1-Nitronaphthalene-5,6-oxide => 1-Nitro-5-glutathionyl-6-hydroxy-5,6-dihydronaphthalene. 1-Nitronaphthalene-5,6-oxide + Glutathione <=> 1-Nitro-5-glutathionyl-6-hydroxy-5,6-dihydronaphthalene (R07026, EC 2.5.1.18). Catalysed by glutathione S-transferase: GSTM3, GSTO1, 112915906, 112907494, MGST1, 112918367, 112914066, 112914067, 112914068, GSTA4, MGST2, 112907522, 112907532, 112907537, 112907552, MGST3; prostaglandin-H2 D-isomerase / glutathione transferase: HPGDS; glutathione S-transferase kappa 1: GSTK1; glutathione S-transferase P: 112924174, GSTP1, 112932685.
1-Nitronaphthalene-5,6-oxide => 1-Nitro-5,6-dihydroxy-dihydronaphthalene. 1-Nitronaphthalene-5,6-oxide + H2O <=> 1-Nitro-5,6-dihydroxy-dihydronaphthalene (R07027, EC 3.3.2.9). Catalysed by microsomal epoxide hydrolase: EPHX1.
1-Nitronaphthalene => 1-Nitronaphthalene-5,6-oxide + 1-Nitronaphthalene-7,8-oxide. 1-Nitronaphthalene + NADPH + Oxygen + H+ <=> 1-Nitronaphthalene-5,6-oxide + NADP+ + H2O (R07022, EC 1.14.14.1, 1.14.14.-). Catalysed by cytochrome P450 family 1 subfamily A1: CYP1A1; cytochrome P450 family 1 subfamily A2: CYP1A2; cytochrome P450 family 2 subfamily E1: CYP2E1.
Bromobenzene => Bromobenzene-3,4-oxide. Bromobenzene + NADPH + Oxygen + H+ <=> Bromobenzene-3,4-oxide + NADP+ + H2O (R07066, EC 1.14.14.-). Catalysed by cytochrome P450 family 2 subfamily E1: CYP2E1.
Bromobenzene-3,4-oxide => 3,4-Dihydro-3-hydroxy-4-S-glutathionyl bromobenzene. Bromobenzene-3,4-oxide + Glutathione <=> 3,4-Dihydro-3-hydroxy-4-S-glutathionyl bromobenzene (R07069, EC 2.5.1.18). Catalysed by glutathione S-transferase: GSTM3, GSTO1, 112915906, 112907494, MGST1, 112918367, 112914066, 112914067, 112914068, GSTA4, MGST2, 112907522, 112907532, 112907537, 112907552, MGST3; prostaglandin-H2 D-isomerase / glutathione transferase: HPGDS; glutathione S-transferase kappa 1: GSTK1; glutathione S-transferase P: 112924174, GSTP1, 112932685.
Bromobenzene-3,4-oxide => Bromobenzene-3,4-dihydrodiol. Bromobenzene-3,4-oxide + H2O <=> Bromobenzene-3,4-dihydrodiol (R07071, EC 3.3.2.9). Catalysed by microsomal epoxide hydrolase: EPHX1.
4-Bromophenol => 4-Bromophenol-2,3-epoxide. 4-Bromophenol + NADPH + Oxygen + H+ <=> 4-Bromophenol-2,3-epoxide + NADP+ + H2O (R07075, EC 1.14.14.-). Catalysed by cytochrome P450 family 2 subfamily E1: CYP2E1.
Bromobenzene => Bromobenzene-2,3-oxide. Bromobenzene + NADPH + Oxygen + H+ <=> Bromobenzene-2,3-oxide + NADP+ + H2O (R07068, EC 1.14.14.-). Catalysed by cytochrome P450 family 2 subfamily E1: CYP2E1.
Bromobenzene-2,3-oxide => 2,3-Dihydro-2-S-glutathionyl-3-hydroxy bromobenzene. Bromobenzene-2,3-oxide + Glutathione <=> 2,3-Dihydro-2-S-glutathionyl-3-hydroxy bromobenzene (R07070, EC 2.5.1.18). Catalysed by glutathione S-transferase: GSTM3, GSTO1, 112915906, 112907494, MGST1, 112918367, 112914066, 112914067, 112914068, GSTA4, MGST2, 112907522, 112907532, 112907537, 112907552, MGST3; prostaglandin-H2 D-isomerase / glutathione transferase: HPGDS; glutathione S-transferase kappa 1: GSTK1; glutathione S-transferase P: 112924174, GSTP1, 112932685.
Bromobenzene-2,3-oxide => Bromobenzene-2,3-dihydrodiol. Bromobenzene-2,3-oxide + H2O <=> Bromobenzene-2,3-dihydrodiol (R07072, EC 3.3.2.9). Catalysed by microsomal epoxide hydrolase: EPHX1.
Benzo[a]pyrene => Benzo[a]pyrene-4,5-oxide + Benzo[a]pyrene-9,10-oxide + Benzo[a]pyrene-7,8-oxide. Benzo[a]pyrene + NADPH + Oxygen + H+ <=> Benzo[a]pyrene-9,10-oxide + NADP+ + H2O (R07079, EC 1.14.14.1). Catalysed by cytochrome P450 family 1 subfamily A1: CYP1A1; cytochrome P450 family 1 subfamily B1: CYP1B1 (112935290).
Benzo[a]pyrene-7,8-oxide => Benzo[a]pyrene-7,8-dihydrodiol. Benzo[a]pyrene-7,8-oxide + H2O <=> Benzo[a]pyrene-7,8-dihydrodiol (R07082, EC 3.3.2.9). Catalysed by microsomal epoxide hydrolase: EPHX1.
Benzo[a]pyrene-7,8-dihydrodiol => 7,8-Dihydro-7-hydroxy-8-S-glutathionyl-benzo[a]pyrene. Benzo[a]pyrene-7,8-dihydrodiol + Glutathione <=> 7,8-Dihydro-7-hydroxy-8-S-glutathionyl-benzo[a]pyrene + H2O (R07084, EC 2.5.1.18). Catalysed by glutathione S-transferase: GSTM3, GSTO1, 112915906, 112907494, MGST1, 112918367, 112914066, 112914067, 112914068, GSTA4, MGST2, 112907522, 112907532, 112907537, 112907552, MGST3; prostaglandin-H2 D-isomerase / glutathione transferase: HPGDS; glutathione S-transferase kappa 1: GSTK1; glutathione S-transferase P: 112924174, GSTP1, 112932685.
Benzo[a]pyrene-7,8-dihydrodiol => Benzo[a]pyrene-7,8-dihydrodiol-9,10-oxide. Benzo[a]pyrene-7,8-dihydrodiol + NADPH + Oxygen + H+ <=> Benzo[a]pyrene-7,8-dihydrodiol-9,10-oxide + NADP+ + H2O (R07085, EC 1.14.14.1). Catalysed by cytochrome P450 family 1 subfamily A1: CYP1A1; cytochrome P450 family 1 subfamily B1: CYP1B1.
9-Hydroxybenzo[a]pyrene => 9-Hydroxybenzo[a]pyrene-4,5-oxide. 9-Hydroxybenzo[a]pyrene + NADPH + Oxygen + H+ <=> 9-Hydroxybenzo[a]pyrene-4,5-oxide + NADP+ + H2O (R07087, EC 1.14.14.1). Catalysed by cytochrome P450 family 1 subfamily A1: CYP1A1; cytochrome P450 family 1 subfamily B1: CYP1B1.
Benzo[a]pyrene-4,5-oxide => 4,5-Dihydro-4-hydroxy-5-S-glutathionyl-benzo[a]pyrene. Benzo[a]pyrene-4,5-oxide + Glutathione <=> 4,5-Dihydro-4-hydroxy-5-S-glutathionyl-benzo[a]pyrene (R07083, EC 2.5.1.18). Catalysed by glutathione S-transferase: GSTM3, GSTO1, 112915906, 112907494, MGST1, 112918367, 112914066, 112914067, 112914068, GSTA4, MGST2, 112907522, 112907532, 112907537, 112907552, MGST3; prostaglandin-H2 D-isomerase / glutathione transferase: HPGDS; glutathione S-transferase kappa 1: GSTK1; glutathione S-transferase P: 112924174, GSTP1, 112932685.
Benzo[a]pyrene => Benzo[a]pyrene-4,5-oxide + Benzo[a]pyrene-9,10-oxide + Benzo[a]pyrene-7,8-oxide. Benzo[a]pyrene + NADPH + Oxygen + H+ <=> Benzo[a]pyrene-7,8-oxide + NADP+ + H2O (R07080, EC 1.14.14.1). Catalysed by cytochrome P450 family 1 subfamily A1: CYP1A1; cytochrome P450 family 1 subfamily B1: CYP1B1.
Benzo[a]pyrene => Benzo[a]pyrene-4,5-oxide + Benzo[a]pyrene-9,10-oxide + Benzo[a]pyrene-7,8-oxide. Benzo[a]pyrene + NADPH + Oxygen + H+ <=> Benzo[a]pyrene-4,5-oxide + NADP+ + H2O (R07081, EC 1.14.14.1). Catalysed by cytochrome P450 family 1 subfamily A1: CYP1A1; cytochrome P450 family 1 subfamily B1: CYP1B1.
1,1-Dichloroethylene => 2,2-Dichloroacetaldehyde. 1,1-Dichloroethylene + NADPH + Oxygen + H+ <=> 2,2-Dichloroacetaldehyde + NADP+ + H2O (R07088, EC 1.14.14.-). Catalysed by cytochrome P450 family 2 subfamily E1: CYP2E1.
2,2-Dichloroacetaldehyde => S-(2,2-Dichloro-1-hydroxy)ethyl glutathione. 2,2-Dichloroacetaldehyde + Glutathione <=> S-(2,2-Dichloro-1-hydroxy)ethyl glutathione (R07091, EC 2.5.1.18). Catalysed by glutathione S-transferase: GSTM3, GSTO1, 112915906, 112907494, MGST1, 112918367, 112914066, 112914067, 112914068, GSTA4, MGST2, 112907522, 112907532, 112907537, 112907552, MGST3; prostaglandin-H2 D-isomerase / glutathione transferase: HPGDS; glutathione S-transferase kappa 1: GSTK1; glutathione S-transferase P: 112924174, GSTP1, 112932685.
1,1-Dichloroethylene => 1,1-Dichloroethylene epoxide. 1,1-Dichloroethylene + NADPH + Oxygen + H+ <=> 1,1-Dichloroethylene epoxide + NADP+ + H2O (R07089, EC 1.14.14.-). Catalysed by cytochrome P450 family 2 subfamily E1: CYP2E1.
1,1-Dichloroethylene epoxide => 2-(S-Glutathionyl)acetyl chloride. 1,1-Dichloroethylene epoxide + Glutathione <=> 2-(S-Glutathionyl)acetyl chloride + Hydrochloric acid (R07092, EC 2.5.1.18). Catalysed by glutathione S-transferase: GSTM3, GSTO1, 112915906, 112907494, MGST1, 112918367, 112914066, 112914067, 112914068, GSTA4, MGST2, 112907522, 112907532, 112907537, 112907552, MGST3; prostaglandin-H2 D-isomerase / glutathione transferase: HPGDS; glutathione S-transferase kappa 1: GSTK1; glutathione S-transferase P: 112924174, GSTP1, 112932685.
2-(S-Glutathionyl)acetyl chloride => 2-(S-Glutathionyl)acetyl glutathione. 2-(S-Glutathionyl)acetyl chloride + Glutathione <=> 2-(S-Glutathionyl)acetyl glutathione + Hydrochloric acid (R07094, EC 2.5.1.18). Catalysed by glutathione S-transferase: GSTM3, GSTO1, 112915906, 112907494, MGST1, 112918367, 112914066, 112914067, 112914068, GSTA4, MGST2, 112907522, 112907532, 112907537, 112907552, MGST3; prostaglandin-H2 D-isomerase / glutathione transferase: HPGDS; glutathione S-transferase kappa 1: GSTK1; glutathione S-transferase P: 112924174, GSTP1, 112932685.
1,1-Dichloroethylene => Chloroacetyl chloride. 1,1-Dichloroethylene + NADPH + Oxygen + H+ <=> Chloroacetyl chloride + NADP+ + H2O (R07090, EC 1.14.14.-). Catalysed by cytochrome P450 family 2 subfamily E1: CYP2E1.
Chloroacetyl chloride => S-(2-Chloroacetyl)glutathione. Chloroacetyl chloride + Glutathione <=> S-(2-Chloroacetyl)glutathione + Hydrochloric acid (R07093, EC 2.5.1.18). Catalysed by glutathione S-transferase: GSTM3, GSTO1, 112915906, 112907494, MGST1, 112918367, 112914066, 112914067, 112914068, GSTA4, MGST2, 112907522, 112907532, 112907537, 112907552, MGST3; prostaglandin-H2 D-isomerase / glutathione transferase: HPGDS; glutathione S-transferase kappa 1: GSTK1; glutathione S-transferase P: 112924174, GSTP1, 112932685.
Trichloroethene => TCE epoxide. Trichloroethene + NADPH + Oxygen + H+ <=> TCE epoxide + NADP+ + H2O (R07098, EC 1.14.14.1, 1.14.14.-). Catalysed by cytochrome P450 family 1 subfamily A1: CYP1A1; cytochrome P450 family 1 subfamily A2: CYP1A2; cytochrome P450 family 2 subfamily E1: CYP2E1.
Trichloroethene <=> Chloral. Trichloroethene + NADPH + Oxygen + H+ <=> Chloral + NADP+ + H2O (R07099, EC 1.14.14.1, 1.14.14.-). Catalysed by cytochrome P450 family 1 subfamily A1: CYP1A1; cytochrome P450 family 1 subfamily A2: CYP1A2; cytochrome P450 family 2 subfamily E1: CYP2E1.
Chloral hydrate => Trichloroacetate. Chloral hydrate + NAD+ <=> Trichloroacetate + NADH + H+ (R07104, EC 1.2.1.5). Catalysed by aldehyde dehydrogenase (NAD(P)+): ALDH3A1 (112924936), ALDH3B1 (112924171).
Chloral hydrate => Trichloroethanol. Chloral hydrate + NADH + H+ <=> Trichloroethanol + NAD+ + H2O (R07105, EC 1.1.1.1). Catalysed by S-(hydroxymethyl)glutathione dehydrogenase / alcohol dehydrogenase: 112932644; alcohol dehydrogenase 1/7: 112932667; alcohol dehydrogenase 4: ADH4 (112932661).
Trichloroethanol <=> Trichloroethanol glucuronide. Trichloroethanol + UDP-glucuronate <=> Trichloroethanol glucuronide + UDP (R07106, EC 2.4.1.17). Catalysed by glucuronosyltransferase: 112925443, 112925444, 112925445, 112925484, 112923606, 112923639, UGT2A2 (112923689), 112923691, 112923692, 112923693, 112925450, 112925451, 112925452.
Trichloroethanol => Trichloroacetate. Trichloroethanol + 2 NADPH + 2 Oxygen + 2 H+ <=> Trichloroacetate + 2 NADP+ + 3 H2O (R07107, EC 1.14.14.-). Catalysed by cytochrome P450 family 2 subfamily E1: CYP2E1.
Trichloroethene => S-(1,2-Dichlorovinyl)glutathione. Trichloroethene + Glutathione <=> S-(1,2-Dichlorovinyl)glutathione + Hydrochloric acid (R07100, EC 2.5.1.18). Catalysed by glutathione S-transferase: GSTM3, GSTO1, 112915906, 112907494, MGST1, 112918367, 112914066, 112914067, 112914068, GSTA4, MGST2, 112907522, 112907532, 112907537, 112907552, MGST3; prostaglandin-H2 D-isomerase / glutathione transferase: HPGDS; glutathione S-transferase kappa 1: GSTK1; glutathione S-transferase P: 112924174, GSTP1, 112932685.
1,2-Dibromoethane => 2-Bromoacetaldehyde. 1,2-Dibromoethane + NADPH + Oxygen + H+ <=> 2-Bromoacetaldehyde + NADP+ + H2O + Hydrobromic acid (R07112, EC 1.14.14.-). Catalysed by cytochrome P450 family 2 subfamily E1: CYP2E1.
2-Bromoacetaldehyde => S-(Formylmethyl)glutathione. 2-Bromoacetaldehyde + Glutathione <=> S-(Formylmethyl)glutathione + Hydrobromic acid (R07116, EC 2.5.1.18). Catalysed by glutathione S-transferase: GSTM3, GSTO1, 112915906, 112907494, MGST1, 112918367, 112914066, 112914067, 112914068, GSTA4, MGST2, 112907522, 112907532, 112907537, 112907552, MGST3; prostaglandin-H2 D-isomerase / glutathione transferase: HPGDS; glutathione S-transferase kappa 1: GSTK1; glutathione S-transferase P: 112924174, GSTP1, 112932685.
1,2-Dibromoethane => Glutathione episulfonium ion. 1,2-Dibromoethane + Glutathione + H+ <=> Glutathione episulfonium ion + 2 Hydrobromic acid (R07113, EC 2.5.1.18). Catalysed by glutathione S-transferase: GSTM3, GSTO1, 112915906, 112907494, MGST1, 112918367, 112914066, 112914067, 112914068, GSTA4, MGST2, 112907522, 112907532, 112907537, 112907552, MGST3; prostaglandin-H2 D-isomerase / glutathione transferase: HPGDS; glutathione S-transferase kappa 1: GSTK1; glutathione S-transferase P: 112924174, GSTP1, 112932685.
Aflatoxin B1 => Aflatoxin M1. Aflatoxin B1 + Oxygen + NADPH + H+ <=> Aflatoxin M1 + H2O + NADP+ (R09405, EC 1.14.14.1). Catalysed by cytochrome P450 family 1 subfamily A2: CYP1A2.
Aflatoxin B1 => Aflatoxin B1-endo-8,9-epoxide. Aflatoxin B1 + Oxygen + NADPH + H+ <=> Aflatoxin B1-endo-8,9-epoxide + H2O + NADP+ (R09407, EC 1.14.14.1). Catalysed by cytochrome P450 family 1 subfamily A2: CYP1A2.
Aflatoxin B1 => Aflatoxin B1-exo-8,9-epoxide. Aflatoxin B1 + Oxygen + NADPH + H+ <=> Aflatoxin B1-exo-8,9-epoxide + H2O + NADP+ (R09408, EC 1.14.14.1). Catalysed by cytochrome P450 family 1 subfamily A2: CYP1A2.
Aflatoxin B1-exo-8,9-epoxide => Aflatoxin B1exo-8,9-epoxide-GSH. Aflatoxin B1-exo-8,9-epoxide + Glutathione <=> Aflatoxin B1exo-8,9-epoxide-GSH (R09409, EC 2.5.1.18). Catalysed by glutathione S-transferase: GSTM3, GSTO1, 112915906, 112907494, MGST1, 112918367, 112914066, 112914067, 112914068, GSTA4, MGST2, 112907522, 112907532, 112907537, 112907552, MGST3; prostaglandin-H2 D-isomerase / glutathione transferase: HPGDS; glutathione S-transferase kappa 1: GSTK1; glutathione S-transferase P: 112924174, GSTP1, 112932685.
Aflatoxin B1-exo-8,9-epoxide => Aflatoxin B1 diol. Aflatoxin B1-exo-8,9-epoxide + H2O <=> Aflatoxin B1 diol (R09410, EC 3.3.2.9). Catalysed by microsomal epoxide hydrolase: EPHX1.
Aflatoxin B1 dialdehyde <=> 1,2,3,4-Tetrahydro-alpha,7-dihydroxy-beta-(hydroxymethyl)-9-methoxy-3,4-dioxocyclopenta[c][1]benzopyran-6-propanal (R09412). Catalysed by aflatoxin B1 aldehyde reductase: 112929812.
1,2,3,4-Tetrahydro-alpha,7-dihydroxy-beta-(hydroxymethyl)-9-methoxy-3,4-dioxocyclopenta[c][1]benzopyran-6-propanal <=> 6-[2,3-Dihydroxy-1-(hydroxymethyl)propyl]-1,2-dihydro-7-hydroxy-9-methoxy-cyclopenta[c][1]benzopyran-3,4-dione (R09414). Catalysed by aflatoxin B1 aldehyde reductase: 112929812.
Aflatoxin B1 dialdehyde <=> alpha-(1,2-Dihydroxyethyl)-1,2,3,4-tetrahydro-7-hydroxy-9-methoxy-3,4-dioxocyclopenta[c][1]benzopyran-6-acetaldehyde (R09413). Catalysed by aflatoxin B1 aldehyde reductase: 112929812.
alpha-(1,2-Dihydroxyethyl)-1,2,3,4-tetrahydro-7-hydroxy-9-methoxy-3,4-dioxocyclopenta[c][1]benzopyran-6-acetaldehyde <=> 6-[2,3-Dihydroxy-1-(hydroxymethyl)propyl]-1,2-dihydro-7-hydroxy-9-methoxy-cyclopenta[c][1]benzopyran-3,4-dione (R09415). Catalysed by aflatoxin B1 aldehyde reductase: 112929812.
7,12-Dimethylbenz[a]anthracene => 1a,11b-Dihydro-4,9-dimethylbenz[a]anthra[3,4-b]oxirene. 7,12-Dimethylbenz[a]anthracene + Oxygen + NADPH + H+ <=> 1a,11b-Dihydro-4,9-dimethylbenz[a]anthra[3,4-b]oxirene + H2O + NADP+ (R09416, EC 1.14.14.1). Catalysed by cytochrome P450 family 1 subfamily B1: CYP1B1.
1a,11b-Dihydro-4,9-dimethylbenz[a]anthra[3,4-b]oxirene => trans-3,4-Dihydro-3,4-dihydroxy-7,12-dimethylbenz[a]anthracene. 1a,11b-Dihydro-4,9-dimethylbenz[a]anthra[3,4-b]oxirene + H2O <=> trans-3,4-Dihydro-3,4-dihydroxy-7,12-dimethylbenz[a]anthracene (R09417, EC 3.3.2.9). Catalysed by microsomal epoxide hydrolase: EPHX1.
trans-3,4-Dihydro-3,4-dihydroxy-7,12-dimethylbenz[a]anthracene => (1aalpha,2beta,3alpha,11calpha)-1a,2,3,11c-Tetrahydro-6,11-dimethylbenzo[6,7]phenanthro[3,4-b]oxirene-2,3-diol. trans-3,4-Dihydro-3,4-dihydroxy-7,12-dimethylbenz[a]anthracene + Oxygen + NADPH + H+ <=> (1aalpha,2beta,3alpha,11calpha)-1a,2,3,11c-Tetrahydro-6,11-dimethylbenzo[6,7]phenanthro[3,4-b]oxirene-2,3-diol + H2O + NADP+ (R09418, EC 1.14.14.1). Catalysed by cytochrome P450 family 1 subfamily A1: CYP1A1; cytochrome P450 family 1 subfamily B1: CYP1B1.
4-(N-Nitrosomethylamino)-1-(3-pyridyl)-1-butanone => 4-(Methylnitrosamino)-1-(3-pyridyl)-1-butanol. 4-(N-Nitrosomethylamino)-1-(3-pyridyl)-1-butanone + NADPH + H+ <=> 4-(Methylnitrosamino)-1-(3-pyridyl)-1-butanol + NADP+ (R09420, EC 1.1.1.146, 1.1.1.184). Catalysed by carbonyl reductase 1: 112910259, 112910256, 112910262, 112910266; carbonyl reductase 2: 112920583; carbonyl reductase 3: CBR3 (112910261); corticosteroid 11-beta-dehydrogenase isozyme 1: HSD11B1 (112907163), HSD11B1L (112935555).
Links 4-(Methylnitrosamino)-1-(3-pyridyl)-1-butanol and 4-(Methylnitrosamino)-1-(3-pyridyl)-1-butanol glucuronide. 4-(Methylnitrosamino)-1-(3-pyridyl)-1-butanol + UDP-glucuronate <=> 4-(Methylnitrosamino)-1-(3-pyridyl)-1-butanol glucuronide + UDP (R09426, EC 2.4.1.17). Catalysed by glucuronosyltransferase: 112925443, 112925444, 112925445, 112925484, 112923606, 112923639, UGT2A2, 112923691, 112923692, 112923693, 112925450, 112925451, 112925452.
Links 4-(Methylnitrosamino)-1-(3-pyridyl)-1-butanol and NNAL-N-glucuronide. 4-(Methylnitrosamino)-1-(3-pyridyl)-1-butanol + UDP-glucuronate <=> NNAL-N-glucuronide + UDP (R09427, EC 2.4.1.17). Catalysed by glucuronosyltransferase: 112925443, 112925444, 112925445, 112925484, 112923606, 112923639, UGT2A2, 112923691, 112923692, 112923693, 112925450, 112925451, 112925452.
4-(N-Nitrosomethylamino)-1-(3-pyridyl)-1-butanone => 4-[(Hydroxymethyl)nitrosoamino]-1-(3-pyridinyl)-1-butanone. 4-(N-Nitrosomethylamino)-1-(3-pyridyl)-1-butanone + Oxygen + NADPH + H+ <=> 4-[(Hydroxymethyl)nitrosoamino]-1-(3-pyridinyl)-1-butanone + H2O + NADP+ (R09421, EC 1.14.14.-). Catalysed by cytochrome P450 family 2 subfamily E1: CYP2E1.
4-(N-Nitrosomethylamino)-1-(3-pyridyl)-1-butanone => 4-Hydroxy-4-(methylnitrosoamino)-1-(3-pyridinyl)-1-butanone. 4-(N-Nitrosomethylamino)-1-(3-pyridyl)-1-butanone + Oxygen + NADPH + H+ <=> 4-Hydroxy-4-(methylnitrosoamino)-1-(3-pyridinyl)-1-butanone + H2O + NADP+ (R09423, EC 1.14.14.1). Catalysed by cytochrome P450 family 1 subfamily A1: CYP1A1.
7,12-Dimethylbenz[a]anthracene => 7,12-Dimethylbenz[a]anthracene 5,6-oxide. 7,12-Dimethylbenz[a]anthracene + Oxygen + NADPH + H+ <=> 7,12-Dimethylbenz[a]anthracene 5,6-oxide + H2O + NADP+ (R09442, EC 1.14.14.1). Catalysed by cytochrome P450 family 1 subfamily A1: CYP1A1; cytochrome P450 family 1 subfamily B1: CYP1B1.
7,12-Dimethylbenz[a]anthracene 5,6-oxide => trans-5,6-Dihydro-5,6-dihydroxy-7,12-dimethylbenz[a]anthracene. 7,12-Dimethylbenz[a]anthracene 5,6-oxide + H2O <=> trans-5,6-Dihydro-5,6-dihydroxy-7,12-dimethylbenz[a]anthracene (R09443, EC 3.3.2.9). Catalysed by microsomal epoxide hydrolase: EPHX1.

Compounds on the reference map, across all species:
Nicotine; Naphthalene; 1,4-Naphthoquinone; Naphthalene-1,2-diol; 1,2-Dihydronaphthalene-1,2-diol; Chloroacetic acid; Trichloroethene; Aflatoxin B1; Chloral hydrate; Trichloroethanol; Benzo[a]pyrene; Bromobenzene; 1,2-Dibromoethane; TCE epoxide; Dichloroacetate; Trichloroacetate; Aflatoxin B1exo-8,9-epoxide-GSH; 2-Naphthol; 1-Naphthol; 1,1-Dichloroethylene; 1-Nitronaphthalene; 4-Bromophenol; 9-Hydroxybenzo[a]pyrene; 1,2-Naphthoquinone; 1,2-Dihydroxy-3,4-epoxy-1,2,3,4-tetrahydronaphthalene; 1,4-Dihydroxynaphthalene; (1R,2S)-Naphthalene 1,2-oxide; (1S,2R)-Naphthalene 1,2-oxide; 1-Nitrosonaphthalene; N-Hydroxy-1-aminonaphthalene; 1-Naphthylamine; (1R)-Hydroxy-(2R)-glutathionyl-1,2-dihydronaphthalene; (1S)-Hydroxy-(2S)-glutathionyl-1,2-dihydronaphthalene; (1R)-Glutathionyl-(2R)-hydroxy-1,2-dihydronaphthalene; (1R)-Hydroxy-(2R)-N-acetyl-L-cysteinyl-1,2-dihydronaphthalene; (1R)-N-Acetyl-L-cysteinyl-(2R)-hydroxy-1,2-dihydronaphthalene; (1S)-Hydroxy-(2S)-N-acetyl-L-cysteinyl-1,2-dihydronaphthalene; (1R,2R)-3-[(1,2-Dihydro-2-hydroxy-1-naphthalenyl)thio]-2-oxopropanoic acid; 1-Nitronaphthalene-5,6-oxide; 1-Nitro-5,6-dihydroxy-dihydronaphthalene; 1-Nitronaphthalene-7,8-oxide; 1-Nitro-7-hydroxy-8-glutathionyl-7,8-dihydronaphthalene; 1-Nitro-7-glutathionyl-8-hydroxy-7,8-dihydronaphthalene; 1-Nitro-5-hydroxy-6-glutathionyl-5,6-dihydronaphthalene; 1-Nitro-5-glutathionyl-6-hydroxy-5,6-dihydronaphthalene; Bromobenzene-3,4-oxide; Bromobenzene-2,3-oxide; 2-Bromophenol; Bromobenzene-2,3-dihydrodiol; 4-Bromocatechol; Bromobenzene-3,4-dihydrodiol; 4-Bromophenol-2,3-epoxide; 4-Bromo-3,5-cyclohexadiene-1,2-dione; 3,4-Dihydro-3-hydroxy-4-S-glutathionyl bromobenzene; 2,3-Dihydro-2-S-glutathionyl-3-hydroxy bromobenzene; Benzo[a]pyrene-9,10-oxide; Benzo[a]pyrene-7,8-oxide; Benzo[a]pyrene-4,5-oxide; Benzo[a]pyrene-7,8-dihydrodiol; Benzo[a]pyrene-7,8-dihydrodiol-9,10-oxide; 9-Hydroxybenzo[a]pyrene-4,5-oxide; 4,5-Dihydro-4-hydroxy-5-S-glutathionyl-benzo[a]pyrene; 7,8-Dihydro-7-hydroxy-8-S-glutathionyl-benzo[a]pyrene; 1,1-Dichloroethylene epoxide; 2,2-Dichloroacetaldehyde; Chloroacetyl chloride; 2,2-Dichloro-1,1-ethanediol; S-(2,2-Dichloro-1-hydroxy)ethyl glutathione; 2-S-Glutathionyl acetate; 2-(S-Glutathionyl)acetyl glutathione; S-(2-Chloroacetyl)glutathione; 2-(S-Glutathionyl)acetyl chloride; Chloral; Dichloroacetyl chloride; S-(1,2-Dichlorovinyl)glutathione; Trichloroethanol glucuronide; 2-Bromoacetaldehyde; S-(Formylmethyl)glutathione; Thiodiacetic acid; Thiodiacetic acid sulfoxide; Glutathione episulfonium ion; S-(2-Hydroxyethyl)glutathione; S-(2-Hydroxyethyl)-N-acetyl-L-cysteine; S-[2-(N7-Guanyl)ethyl]-N-acetyl-L-cysteine; 4-(N-Nitrosomethylamino)-1-(3-pyridyl)-1-butanone; Aflatoxin M1; 7,12-Dimethylbenz[a]anthracene; 1a,11b-Dihydro-4,9-dimethylbenz[a]anthra[3,4-b]oxirene; trans-3,4-Dihydro-3,4-dihydroxy-7,12-dimethylbenz[a]anthracene; (1aalpha,2beta,3alpha,11calpha)-1a,2,3,11c-Tetrahydro-6,11-dimethylbenzo[6,7]phenanthro[3,4-b]oxirene-2,3-diol; 7-Hydroxymethyl-12-methylbenz[a]anthracene; 7-Hydroxymethyl-12-methylbenz[a]anthracene sulfate; 4-[(Hydroxymethyl)nitrosoamino]-1-(3-pyridinyl)-1-butanone; 4-(Nitrosoamino)-1-(3-pyridinyl)-1-butanone; 4-Hydroxy-1-(3-pyridinyl)-1-butanone; 4-Hydroxy-4-(methylnitrosoamino)-1-(3-pyridinyl)-1-butanone; 4-Oxo-1-(3-pyridyl)-1-butanone; N-Nitrosomethanamine; 3-Succinoylpyridine; 4-(Methylnitrosamino)-1-(3-pyridyl)-1-butanol; 1-(Methylnitrosoamino)-4-(3-pyridinyl)-1,4-butanediol; 5-(3-Pyridyl)-2-hydroxytetrahydrofuran; gamma-Hydroxy-3-pyridinebutanoate; alpha-[3-[(Hydroxymethyl)nitrosoamino]propyl]-3-pyridinemethanol; alpha-[3-(Nitrosoamino)propyl]-3-pyridinemethanol; 1-(3-Pyridinyl)-1,4-butanediol; Aflatoxin Q1; Aflatoxin B1-exo-8,9-epoxide; Aflatoxin B1 diol; Aflatoxin B1 dialdehyde; 6-[2,3-Dihydroxy-1-(hydroxymethyl)propyl]-1,2-dihydro-7-hydroxy-9-methoxy-cyclopenta[c][1]benzopyran-3,4-dione; 1,2,3,4-Tetrahydro-alpha,7-dihydroxy-beta-(hydroxymethyl)-9-methoxy-3,4-dioxocyclopenta[c][1]benzopyran-6-propanal; alpha-(1,2-Dihydroxyethyl)-1,2,3,4-tetrahydro-7-hydroxy-9-methoxy-3,4-dioxocyclopenta[c][1]benzopyran-6-acetaldehyde; Aflatoxin-M1-8,9-epoxide; Aflatoxin B1-endo-8,9-epoxide; 4-(Methylnitrosamino)-1-(1-oxido-3-pyridinyl)-1-butanone; 4-(Methylnitrosamino)-1-(3-pyridyl-N-oxide)-1-butanol; 7,12-Dimethylbenz[a]anthracene 5,6-oxide; 4-(Methylnitrosamino)-1-(3-pyridyl)-1-butanol glucuronide; NNAL-N-glucuronide; trans-5,6-Dihydro-5,6-dihydroxy-7,12-dimethylbenz[a]anthracene
